D-alanine biosynthesis in Agrobacterium tumefaciens

Class: Amino-acid biosynthesis. Proteins placed by automatic annotation (unreviewed entries).

Sub-pathway: D-alanine from L-alanine
Step 1 of 1: alanine racemase (EC 5.1.1.1). Genes: RU07_15830 (A0A0D0KTM6), RU07_04740 (A0A0D0L2P2)
  L-alanine = D-alanine [RHEA:20249]
